Pathway: Asthma - Pongo pygmaeus (Bornean orangutan)
KEGG pathway ppyg05310
Organism: Pongo pygmaeus (Bornean orangutan) (Eukaryotes > Animals > Mammals > Primates)
The steps and any description are KEGG's general ones. This genome's genes are matched to them by orthology.
Class: Human Diseases > Immune disease

Asthma is a complex syndrome with many clinical phenotypes in both adults and children. Its major characteristics include a variable degree of airflow obstruction, bronchial hyperresponsiveness, and airway inflammation. Inhaled allergens encounter antigen presenting cells (APC) that line the airway. Upon recognition of the antigen and activation by APC, naive T cells differentiate into TH2 cells. Activated TH2 stimulate the formation of IgE by B cells. IgE molecules bind to IgE receptors located on mast cells. The crosslinking of mast-cell-bound IgE by allergens leads to the release of biologically active mediators (histamine, leukotrienes) by means of degranulation and, so, to the immediate symptoms of allergy. Mast cells also release chemotactic factors that contribute to the recruitment of inflammatory cells, particularly eosinophils, whose proliferation and differentiation from bone marrow progenitors is promoted by IL-5. The activation of eosinophils leads to release of toxic granules and oxygen free radicals that lead to tissue damage and promote the development of chronic inflammation.

Interactions and regulation (reference wiring, genes placed by orthology):
Key: -> activation, -| inhibition, => induced expression, =| repressed expression, --- binding, -+- dissociation, ..> indirect effect, -/- lost interaction, ... state change.
129038027 [MHC2] group (129038027 [MHC2], 129038028 [MHC2], 129038029 [MHC2], 129038031 [MHC2], 129038032 [MHC2], 129038210 [MHC2], 129038211 [MHC2], 129038212 [MHC2], 129039023 [MHC2], 129039456 [MHC2], 129039458 [MHC2], 129039459 [MHC2], 129039460 [MHC2], 129039609 [MHC2], 129039611 [MHC2]) -> 129040062 [TRBV] group (129040062 [TRBV], 129041607 [TRBV], 129041621 [TRBV], 129041626 [TRBV])
CD40LG -> CD40

Genes:
TNF (129038427): (RefSeq) tumor necrosis factor isoform X1 [K03156]
CD40 (129021946): tumor necrosis factor receptor superfamily member 5 [K03160]
CD40LG (129024945): (RefSeq) CD40 ligand [K03161]
IL3 (129037390): (RefSeq) interleukin-3 [K04736]
IL5 (129036370): (RefSeq) interleukin-5 [K05428]
IL4 (129036373): (RefSeq) interleukin-4 isoform X1 [K05430]
IL9 (129036798): (RefSeq) interleukin-9 [K05432]
IL13 (129036372): (RefSeq) interleukin-13 isoform X1 [K05435]
IL10 (129032072): (RefSeq) interleukin-10 [K05443]
129038027: MHC class II antigen [K06752]
129038028: MHC class II antigen [K06752]
129038029: MHC class II antigen [K06752]
129038031: MHC class II antigen [K06752]
129038032: MHC class II antigen [K06752]
129038210: MHC class II antigen [K06752]
129038211: MHC class II antigen [K06752]
129038212: MHC class II antigen [K06752]
129039023: MHC class II antigen [K06752]
129039456: MHC class II antigen [K06752]
129039458: MHC class II antigen [K06752]
129039459: MHC class II antigen [K06752]
129039460: MHC class II antigen [K06752]
129039609: MHC class II antigen [K06752]
129039611: MHC class II antigen [K06752]
FCER1G (129038559): high affinity immunoglobulin epsilon receptor subunit gamma [K07983]
FCER1A (129011516): high affinity immunoglobulin epsilon receptor subunit alpha [K08089]
MS4A2 (129008311): (RefSeq) high affinity immunoglobulin epsilon receptor subunit beta [K08090]
129040062: T-cell receptor beta chain V region [K10785]
129041607: T-cell receptor beta chain V region [K10785]
129041621: T-cell receptor beta chain V region [K10785]
129041626: T-cell receptor beta chain V region [K10785]
PRG2 (129007433): (RefSeq) bone marrow proteoglycan isoform X1 [K10786]
129012943: eosinophil cationic protein [K10787; EC 3.1.27.-]
EPX (129017406): (RefSeq) eosinophil peroxidase [K10788; EC 1.11.1.7]
